Glycine biosynthesis in Paenibacillus vortex V453

Class: Amino-acid biosynthesis. Proteins placed by automatic annotation (unreviewed entries).

Sub-pathway: glycine from L-serine
Step 1 of 1: glycine hydroxymethyltransferase (EC 2.1.2.1). Genes: glyA (PVOR_32046, A0A2R9SL24)
  (6R)-5,10-methylene-5,6,7,8-tetrahydrofolate + glycine + H2O = (6S)-5,6,7,8-tetrahydrofolate + L-serine [RHEA:15481]
